Vesicle trafficking > post-Golgi trafficking > clathrin coated vesicle (CCV) machinery > TPLATE cargo co-adaptor complex
Chlamydomonas reinhardtii, MapMan bin assignment (PLAZA 5.0)

Identifier: 22.3.1.7
Parent bin: Vesicle trafficking > post-Golgi trafficking > clathrin coated vesicle (CCV) machinery
Child terms with annotated genes: Vesicle trafficking > post-Golgi trafficking > clathrin coated vesicle (CCV) machinery > TPLATE cargo co-adaptor complex > component LOLITA (1)

Vesicle trafficking > post-Golgi trafficking > clathrin coated vesicle (CCV) machinery > TPLATE cargo co-adaptor complex > component LOLITA (1):
CHLRE_12g561200v5
